MapMan bin: Protein modification > phosphorylation > CAMK protein kinase superfamily > protein kinase (CCaMK)
Species: Zea mays
Database: MapMan bin assignment (PLAZA 5.0)
Identifier: 18.4.5.8
Parent bin: Protein modification > phosphorylation > CAMK protein kinase superfamily

Genes assigned to this bin (1):
- LOC732824 (calcium/calmodulin dependent protein kinase-like)
